CDP-diacylglycerol biosynthesis in Papilio machaon

Class: Phospholipid metabolism. Proteins placed by automatic annotation (unreviewed entries).

Sub-pathway: CDP-diacylglycerol from sn-glycerol 3-phosphate
Step 3 of 3: phosphatidate cytidylyltransferase (EC 2.7.7.41). Genes: RR48_01524 (A0A0N1PHA0)
  a 1,2-diacyl-sn-glycero-3-phosphate + CTP + H(+) = a CDP-1,2-diacyl-sn-glycerol + diphosphate [RHEA:16229]

Not placed at a step:
Other members. Genes: RR48_10880 (A0A194RCR2)
